16S rRNA modification in Acidimicrobium ferrooxidans DSM 10331

Genome GCF_000023265.1 (Actinomycetota); 9 of 16 orthologous groups present.

- RsmA, 16S rRNA A1518 and A1519 N6-dimethyltransferase RsmA/KsgA/DIM1 (COG0030; EC 2.1.1.182): AFER_RS00550 (WP_012784197.1, 995 aa), AFER_RS02690 (WP_015797983.1, 279 aa), AFER_RS11165 (WP_015798863.1, 248 aa)
- RsmD, 16S rRNA G966 N2-methylase RsmD (COG0742; EC 2.1.1.171): AFER_RS12395 (WP_015798917.1, 177 aa)
- RsmE, 16S rRNA U1498 N3-methylase RsmE (COG1385; EC 2.1.1.193): AFER_RS06650 (WP_015798708.1, 241 aa)
- RsmG, 16S rRNA G527 N7-methylase RsmG (COG0357; EC 2.1.1.170): AFER_RS11375 (WP_015799410.1, 218 aa)
- RmsH, 16S rRNA C1402 N4-methylase RsmH (COG0275; EC 2.1.1.199): AFER_RS06440 (WP_015798669.1, 319 aa)
- RsmI, 16S rRNA C1402 (ribose-2'-O) methylase RsmI (COG0313; EC 2.1.1.198): AFER_RS02705 (WP_015797986.1, 286 aa)
- RimM, 16S rRNA maturation factor RimM (COG0806): AFER_RS07755 (WP_015798901.1, 156 aa)
- RsuA, 16S rRNA U516 or 23S rRNA U2605 pseudouridylate synthase RsuA (COG1187; EC 5.4.99.19): AFER_RS06985 (WP_015798766.1, 254 aa)
- YbeY, 16S rRNA maturation RNase YbeY (COG0319): AFER_RS06540 (WP_015798687.1, 181 aa)
Not found in this genome: RsmB (COG0144), RsmC (COG2813), IMP4 (COG2136), Nop10 (COG2260), Tsr3 (COG2042), GAR1 (COG3277), RlmE (COG0293)
